Ethanolamine degradation in Terriglobus saanensis SP1PR4

Class: Amine and polyamine degradation. Proteins placed by automatic annotation (unreviewed entries).

Member: ethanolamine ammonia-lyase (EC 4.3.1.7). Genes: eutC (AciPR4_0176, E8UZT7), eutB (AciPR4_0177, E8UZT8)
  ethanolamine = acetaldehyde + NH4(+) [RHEA:15313]
